# Protein homeostasis > ubiquitin-proteasome system > ubiquitin-fold protein conjugation > Cullin-based ubiquitylation complexes > SKP1-CUL1-FBX (SCF) E3 ubiquitin ligase complexes > adaptor protein exchange factor (CAND1)

Organism: Oryza brachyantha
Source: MapMan bin assignment (PLAZA 5.0)

Genes assigned to this bin (1):
- LOC102699654 (cullin-associated NEDD8-dissociated protein 1)

Identifier: 19.2.2.8.1.5
Parent bin: Protein homeostasis > ubiquitin-proteasome system > ubiquitin-fold protein conjugation > Cullin-based ubiquitylation complexes > SKP1-CUL1-FBX (SCF) E3 ubiquitin ligase complexes
